Protoheme degradation in Aquila chrysaetos chrysaetos

Class: Porphyrin-containing compound metabolism. Proteins placed by automatic annotation (unreviewed entries).

Member: biliverdin reductase (EC 1.3.1.24). Genes: BLVRA (A0A663E302)
  (4Z,15Z)-bilirubin IXalpha + NADP(+) = biliverdin IXalpha + NADPH + H(+) [RHEA:15793]
  (4Z,15Z)-bilirubin IXalpha + NAD(+) = biliverdin IXalpha + NADH + H(+) [RHEA:15797]
